Fatty acid biosynthesis in Arcobacter nitrofigilis DSM 7299

Class: Lipid metabolism. Proteins placed by automatic annotation (unreviewed entries).

Member: enoyl-[acyl-carrier-protein] reductase (NADH) (EC 1.3.1.9). Genes: Arnit_0425 (D5V5Q4)
  a 2,3-saturated acyl-[ACP] + NAD(+) = a (2E)-enoyl-[ACP] + NADH + H(+) [RHEA:10240]
Member: beta-ketoacyl-[acyl-carrier-protein] synthase III (EC 2.3.1.180). Genes: fabH (Arnit_2752, D5V6Y0)
  malonyl-[ACP] + acetyl-CoA + H(+) = 3-oxobutanoyl-[ACP] + CO2 + CoA [RHEA:12080]
Member: 3-oxoacyl-[acyl-carrier-protein] reductase (EC 1.1.1.100). Genes: Arnit_0497 (D5UZC5)
  a (3R)-hydroxyacyl-[ACP] + NADP(+) = a 3-oxoacyl-[ACP] + NADPH + H(+) [RHEA:17397]
Member: beta-ketoacyl-[acyl-carrier-protein] synthase I (EC 2.3.1.41); beta-ketoacyl-[acyl-carrier-protein] synthase II (EC 2.3.1.179). Genes: Arnit_0495 (D5UZC3)
  a fatty acyl-[ACP] + malonyl-[ACP] + H(+) = a 3-oxoacyl-[ACP] + holo-[ACP] + CO2 [RHEA:22836]
  (9Z)-hexadecenoyl-[ACP] + malonyl-[ACP] + H(+) = 3-oxo-(11Z)-octadecenoyl-[ACP] + holo-[ACP] + CO2 [RHEA:55040]
Other members. Genes: acpP (Arnit_0496, D5UZC4), Arnit_0132 (D5V466)
